# Coenzyme metabolism > chlorophyll metabolism > chlorophyll catabolism > PAO-phyllobilin pathway > magnesium dechelatase (SGR)

Organism: Zoysia japonica ssp. nagirizaki
Source: MapMan bin assignment (PLAZA 5.0)

Genes assigned to this bin (4):
- Zjn_sc00004.1.g14350.1.sm.mkhc
- Zjn_sc00023.1.g07380.1.sm.mk
- Zjn_sc00050.1.g01110.1.am.mk
- Zjn_sc00122.1.g00640.1.am.mk

Identifier: 7.13.2.5.1
Parent bin: Coenzyme metabolism > chlorophyll metabolism > chlorophyll catabolism > PAO-phyllobilin pathway
